EMBL GEMs Ureaplasma diversum NCTC 246: Reactions with no subsystem
Organism: Ureaplasma diversum NCTC 246
6 reactions and 2 genes.

1. Carbon monoxide dehydrogenase / acetyl-CoA synthase 2
   H2O + Carbon monoxide + Ferredoxin (oxidized form 4:2) -> CO2 + 2 H+ + Ferredoxin (reduced form 4:2)  (cytosol)

2. Flavodoxin reductase (NADPH), EC 1.19.1.1, 1.19.1.
   H+ + NADPH + Flavodoxin (oxidized) - obsolete -> NADP+ + Flavodoxin (reduced) - obsolete  (cytosol)

3. Glutathione peroxidase
   Oxidized glutathione + 2 H2O <-> 2 Reduced glutathione + Hydrogen peroxide  (extracellular space)
   Genes: WP_038103316.1

4. Nicotinate phosphoribosyltransferase
   Nicotinate D-ribonucleotide + Diphosphate <-> H+ + Nicotinate + 5-Phospho-alpha-D-ribose 1-diphosphate  (cytosol)

5. Phosphoglycerate mutase, EC 5.4.2.12
   3-Phospho-D-glycerate <-> D-Glycerate 2-phosphate  (cytosol)
   Genes: WP_038103219.1

6. Biomass reaction
   0.000215957 10-Formyltetrahydrofolate + 0.497466 L-Alanine + 0.000215957 S-Adenosyl-L-methionine + 0.286451 L-Arginine + 0.233442 L-Asparagine + 0.233442 L-Aspartate + 52.4155 ATP + 0.00504062 Calcium + 0.00504062 Chloride + 0.000557809 CoA + 9.68419e-05 Co2+ + 0.129292 CTP + 0.000686609 Cu2+ + 0.0886878 L-Cysteine + 0.0253397 DATP + 0.0261638 DCTP + 0.0261638 DGTP + 0.0253397 DTTP + 0.000215957 FAD + 0.00650293 Fe2+ + 0.00756142 Fe3+ + 0.254849 L-Glutamine + 0.254849 L-Glutamate + 0.59329 Glycine + 0.208303 GTP + 47.0666 H2O + 0.0917461 L-Histidine + 0.281354 L-Isoleucine + 0.189029 Potassium + 0.436303 L-Leucine + 0.332324 L-Lysine + 0.148832 L-Methionine + 0.00840103 Magnesium + 0.000215957 5,10-Methylenetetrahydrofolate + 0.000669178 Mn2+ + 9.68419e-05 Menaquinol 8 + 0.00177318 NAD+ + 0.000432883 NADP+ + 0.179414 L-Phenylalanine + 0.214074 L-Proline + 0.000215957 Pyridoxal 5'-phosphate + 0.000215957 Riboflavin + 0.208977 L-Serine + 0.004201 Sulfate + 0.000215957 5,6,7,8-Tetrahydrofolate + 0.000215957 Thiamine diphosphate + 0.245675 L-Threonine + 0.0550478 L-Tryptophan + 0.133541 L-Tyrosine + 0.0968419 Undecaprenyl-diphospho-N-acetylmuramoyl-(N-acetylglucosamine)-L-ala-D-glu-meso-2,6-diaminopimeloyl-D-ala-D-ala + 0.139553 UTP + 0.409798 L-Valine + 0.000330231 Zinc -> 52.2462 ADP + 52.2462 H+ + 52.242 Phosphate + 0.749462 Diphosphate  (cytosol)

Genes: WP_038103316.1, WP_038103219.1